Organism: Citrus clementina
Source: MapMan bin assignment (PLAZA 5.0)

Large subunit alpha (1):
- LOC18034316 (AP-2 complex subunit alpha-1)

Large subunit beta (1):
LOC18046184

Medium subunit mu (1):
LOC18044093

Small subunit sigma (1):
LOC18040374

MapMan bin: Vesicle trafficking > post-Golgi trafficking > clathrin coated vesicle (CCV) machinery > AP-2 cargo adaptor complex
Identifier: 22.3.1.3
Parent bin: Vesicle trafficking > post-Golgi trafficking > clathrin coated vesicle (CCV) machinery
Child terms with annotated genes: Vesicle trafficking > post-Golgi trafficking > clathrin coated vesicle (CCV) machinery > AP-2 cargo adaptor complex > large subunit alpha (AP2A) (1); Vesicle trafficking > post-Golgi trafficking > clathrin coated vesicle (CCV) machinery > AP-2 cargo adaptor complex > large subunit beta (AP1/2B) (1); Vesicle trafficking > post-Golgi trafficking > clathrin coated vesicle (CCV) machinery > AP-2 cargo adaptor complex > medium subunit mu (AP2M) (1); Vesicle trafficking > post-Golgi trafficking > clathrin coated vesicle (CCV) machinery > AP-2 cargo adaptor complex > small subunit sigma (AP2S) (1)
